# Bacterial secretion system - Blattabacterium Cpu (Cryptocercus punctulatus)
KEGG pathway bcp03070
Organism: Blattabacterium Cpu (Cryptocercus punctulatus) (Prokaryotes > Bacteria > Bacteroidota > Blattabacterium)
Projected from a reference pathway through KEGG orthologs, so not all of it need apply to this organism.
Class: Environmental Information Processing > Membrane transport

Genes:
secDF (BLBCPU_087): bifunctional preprotein translocase subunit SecD/SecF [K12257]
secG (BLBCPU_194): preprotein translocase subunit SecG [K03075]
secY (BLBCPU_247): preprotein translocase subunit SecY [K03076]
yacJ (BLBCPU_188): preprotein translocase subunit YajC [K03210]
yidC (BLBCPU_211): putative inner membrane protein translocase component YidC [K03217]
secA (BLBCPU_053): preprotein translocase subunit SecA [K03070; EC 7.4.2.8]
ftsY (BLBCPU_497): signal recognition particle-docking protein FtsY [K03110]
ffh (BLBCPU_425): signal recognition particle protein [K03106; EC 3.6.5.4]
tatA (BLBCPU_086): putative Sec-independent-protein-translocase protein TatA/E [K03116]
tatB (BLBCPU_564): putative Sec-independent protein translocase [K03116]
tatC (BLBCPU_377): Sec-independent protein translocase protein TatC [K03118]
